Peroxisome - yeast - Trichosporon asahii var. asahii
KEGG pathway tasa04149
Organism: Trichosporon asahii var. asahii (Eukaryotes > Fungi > Basidiomycetes > Tremellomycetes)
The steps and any description are KEGG's general ones. This genome's genes are matched to them by orthology.
Class: Cellular Processes > Transport and catabolism

Genes:
- A1Q1_02607: sec61p-like protein, Ssh1p [K10956]
- A1Q1_05243: SSS1-ER protein-translocase complex subunit [K07342]
- A1Q1_00627: hypothetical protein [K01551; EC 7.3.2.7, 7.3.-.-]
- A1Q1_06871: hypothetical protein [K28906]
- A1Q1_06555: hypothetical protein [K28907]
- A1Q1_00689: membrane organization and biogenesis-related protein [K17279]
- A1Q1_06632: putative peroxisomal membrane protein pex16 [K13335]
- A1Q1_06226: Pex3p [K13336]
- A1Q1_07923: peroxisome biogenesis protein peroxin 19 (Pex19) [K13337]
- A1Q1_04708: peroxisome targeting signal receptor [K13342]
- A1Q1_07827: peroxisome targeting sequence binding protein [K13342]
- A1Q1_04648: hypothetical protein [K13341]
- A1Q1_00297: hypothetical protein [K13343]
- A1Q1_03239: peroxisomal membrane protein pex13 (peroxin-13) [K13344]
- A1Q1_02153: hypothetical protein [K28901]
- A1Q1_05788: peroxisome assembly protein [K06664; EC 2.3.2.27, 2.3.2.36]
- A1Q1_05539: peroxisome assembly protein per8 (peroxin-10) [K13346; EC 2.3.2.27]
- A1Q1_00954: hypothetical protein [K13345]
- A1Q1_01673: hypothetical protein [K13338; EC 3.6.4.-]
- A1Q1_03780: hypothetical protein [K13339; EC 3.6.4.-]
- A1Q1_05620: hypothetical protein [K13352]
- A1Q1_07274: fission-related protein [K17969]
- A1Q1_04852: peripheral protein of the cytosolic face of the outer membrane, Mdv1p [K17970]
- A1Q1_05520: dynamin protein dnm1 [K17065; EC 3.6.5.5]
- A1Q1_04468: hypothetical protein [K06030; EC 3.6.5.-]
- A1Q1_00024: biogenesis-related protein [K17775]
- A1Q1_02691: long-chain-fatty-acid-CoA ligase [K01897; EC 6.2.1.3]
- A1Q1_06410: long-chain-fatty-acid-CoA-ligase [K01897; EC 6.2.1.3]
- A1Q1_00543: acyl-coenzyme A oxidase [K00232; EC 1.3.3.6]
- A1Q1_00549: acyl-CoA oxidase [K00232; EC 1.3.3.6]
- A1Q1_01228: Acyl-coenzyme A oxidase I [K00232; EC 1.3.3.6]
- A1Q1_00307: peroxisomal hydratase-dehydrogenase-epimerase [K14729; EC 4.2.1.-, 1.1.1.-]
- A1Q1_07094: peroxisomal hydratase-dehydrogenase-epimerase [K14729; EC 4.2.1.-, 1.1.1.-]
- A1Q1_01190: hypothetical protein [K07513; EC 2.3.1.16]
- A1Q1_03408: hypothetical protein [K07513; EC 2.3.1.16]
- A1Q1_03577: acetyl-CoA C-acyltransferase [K07513; EC 2.3.1.16]
- A1Q1_06332: hypothetical protein [K07513; EC 2.3.1.16]
- A1Q1_06590: hypothetical protein [K07513; EC 2.3.1.16]
- A1Q1_05494: hypothetical protein [K03781; EC 1.11.1.6]
- A1Q1_07102: hypothetical protein [K03781; EC 1.11.1.6]
- A1Q1_03480: Peroxisomal 3,2-trans-enoyl-CoA isomerase [K13239; EC 5.3.3.8]
- A1Q1_00949: 2,4-dienoyl-CoA reductase [K13237; EC 1.3.1.124]
- A1Q1_01357: carnitine O-acetyltransferase [K00624; EC 2.3.1.7]
- A1Q1_03978: carnitine acetyltransferase [K00624; EC 2.3.1.7]
- A1Q1_05519: hypothetical protein [K00624; EC 2.3.1.7]
- A1Q1_07906: carnitine acetyltransferase [K00624; EC 2.3.1.7]
- A1Q1_07008: isocitrate dehydrogenase (NADP+) [K00031; EC 1.1.1.42]
- A1Q1_02640: hypothetical protein [K28998; EC 3.1.1.1]
- A1Q1_05722: citrate synthase [K01647; EC 2.3.3.1]
- A1Q1_00830: L-malate dehydrogenase [K00026; EC 1.1.1.37]
- A1Q1_02276: malate dehydrogenase [K00026; EC 1.1.1.37]
- A1Q1_05682: malate synthase [K01638; EC 2.3.3.9]
- A1Q1_04925: homoaconitate hydratase [K01705; EC 4.2.1.36]
- A1Q1_07345: hypothetical protein [K00486; EC 1.14.13.9]
- A1Q1_03889: glycerol-3-phosphate dehydrogenase (NAD+) [K00006; EC 1.1.1.8]
- A1Q1_05711: hypothetical protein [K00006; EC 1.1.1.8]
- A1Q1_01629: hypothetical protein [K00383; EC 1.8.1.7]
- A1Q1_04691: hypothetical protein [K29001; EC 1.8.5.1, 2.5.1.18]
- A1Q1_01295: cytoplasm protein [K06944; EC 3.6.5.-]
- A1Q1_07157: hypothetical protein [K12200]
- A1Q1_01309: adrenoleukodystrophy protein [K15628; EC 7.6.2.4]
- A1Q1_04937: ATP-binding cassette (ABC) transporter [K15628; EC 7.6.2.4]
- A1Q1_05652: adenine nucleotide transporter [K13354]
- A1Q1_07090: peroxisomal membrane protein [K13354]
- A1Q1_04005: hypothetical protein [K22138]
- A1Q1_00710: hypothetical protein [K22139]
- A1Q1_01637: ADP,ATP carrier protein 2, precursor (ADP/ATP translocase 2) [K05863]
